# Pantothenate and CoA biosynthesis - Sideroxyarcus emersonii
KEGG pathway seme00770
Organism: Sideroxyarcus emersonii (Prokaryotes > Bacteria > Betaproteobacteria > Sideroxyarcus)
The steps and any description are KEGG's general ones. This genome's genes are matched to them by orthology.
Class: Metabolism > Metabolism of cofactors and vitamins

[Coenzyme A biosynthesis, pantothenate => CoA (module M00120, complete in this genome)]
Step 1: Pantothenate => D-4'-Phosphopantothenate. ATP + Pantothenate <=> ADP + D-4'-Phosphopantothenate (R03018, EC 2.7.1.33). Catalysed by type III pantothenate kinase: MIZ01_0352.
Step 2: D-4'-Phosphopantothenate => (R)-4'-Phosphopantothenoyl-L-cysteine. CTP + D-4'-Phosphopantothenate + L-Cysteine <=> CMP + Diphosphate + (R)-4'-Phosphopantothenoyl-L-cysteine (R04231, EC 6.3.2.5). Catalysed by phosphopantothenoylcysteine decarboxylase / phosphopantothenate---cysteine ligase: MIZ01_0685.
Step 3: (R)-4'-Phosphopantothenoyl-L-cysteine => Pantetheine 4'-phosphate. (R)-4'-Phosphopantothenoyl-L-cysteine <=> Pantetheine 4'-phosphate + CO2 (R03269, EC 4.1.1.36). Catalysed by phosphopantothenoylcysteine decarboxylase / phosphopantothenate---cysteine ligase: MIZ01_0685.
Step 4: Pantetheine 4'-phosphate <=> Dephospho-CoA. ATP + Pantetheine 4'-phosphate <=> Diphosphate + Dephospho-CoA (R03035, EC 2.7.7.3). Catalysed by pantetheine-phosphate adenylyltransferase: MIZ01_2094.
Step 5: Dephospho-CoA => CoA. ATP + Dephospho-CoA <=> ADP + CoA (R00130, EC 2.7.1.24). Catalysed by dephospho-CoA kinase: MIZ01_2469.

[Pantothenate biosynthesis, valine/L-aspartate => pantothenate (module M00119, partly present)]
Step 1: L-Valine <=> 3-Methyl-2-oxobutanoic acid. L-Valine + 2-Oxoglutarate <=> 3-Methyl-2-oxobutanoic acid + L-Glutamate (R01214, EC 2.6.1.42). Catalysed by branched-chain amino acid aminotransferase: MIZ01_1852.
Step 2: 3-Methyl-2-oxobutanoic acid => 2-Dehydropantoate. 5,10-Methylenetetrahydrofolate + 3-Methyl-2-oxobutanoic acid + H2O <=> Tetrahydrofolate + 2-Dehydropantoate (R01226, EC 2.1.2.11). Catalysed by 3-methyl-2-oxobutanoate hydroxymethyltransferase: MIZ01_0889.
Step 3: 2-Dehydropantoate <=> (R)-Pantoate. Reaction R02472. No gene is listed for this step.
Step 4: New starting compound: L-Aspartate => beta-Alanine. L-Aspartate <=> beta-Alanine + CO2 (R00489, EC 4.1.1.11). Catalysed by aspartate 1-decarboxylase: MIZ01_0891.
Step 5: (R)-Pantoate + beta-Alanine => Pantothenate. ATP + (R)-Pantoate + beta-Alanine <=> AMP + Diphosphate + Pantothenate (R02473, EC 6.3.2.1). Catalysed by pantoate--beta-alanine ligase: MIZ01_0890.

[Further reactions]
* CoA + Apo-[acyl-carrier protein] => Acyl-carrier protein + Adenosine 3',5'-bisphosphate. CoA + Apo-[acyl-carrier protein] <=> Adenosine 3',5'-bisphosphate + Acyl-carrier protein (R01625, EC 2.7.8.7). Catalysed by holo-[acyl-carrier protein] synthase: MIZ01_1692.
* Pyruvate => (S)-2-Acetolactate. (S)-2-Acetolactate + CO2 <=> 2 Pyruvate (R00226, EC 2.2.1.6). Catalysed by acetolactate synthase I/II/III large subunit: MIZ01_0508, MIZ01_2142; acetolactate synthase I/III small subunit: MIZ01_2141.
* (S)-2-Acetolactate => (R)-2,3-Dihydroxy-3-methylbutanoate. (R)-2,3-Dihydroxy-3-methylbutanoate + NADP+ <=> (S)-2-Acetolactate + NADPH + H+ (R04439, EC 1.1.1.86). Catalysed by ketol-acid reductoisomerase: MIZ01_2140.
* (R)-2,3-Dihydroxy-3-methylbutanoate => 3-Methyl-2-oxobutanoic acid. (R)-2,3-Dihydroxy-3-methylbutanoate <=> 3-Methyl-2-oxobutanoic acid + H2O (R04441, EC 4.2.1.9). Catalysed by dihydroxy-acid dehydratase: MIZ01_2464.
* Pantetheine => Pantetheine 4'-phosphate. ATP + Pantetheine <=> ADP + Pantetheine 4'-phosphate (R02971, EC 2.7.1.33). Catalysed by type III pantothenate kinase: MIZ01_0352.
* N-((R)-Pantothenoyl)-L-cysteine => (R)-4'-Phosphopantothenoyl-L-cysteine. ATP + N-((R)-Pantothenoyl)-L-cysteine <=> ADP + (R)-4'-Phosphopantothenoyl-L-cysteine (R04391, EC 2.7.1.33). Catalysed by type III pantothenate kinase: MIZ01_0352.

[Compounds on the reference map, across all species]
CoA; Pyruvate; L-Aspartate; Adenosine 3',5'-bisphosphate; L-Cysteine; beta-Alanine; Uracil; 3-Methyl-2-oxobutanoic acid; L-Valine; Acyl-carrier protein; 5,6-Dihydrouracil; (R)-Pantoate; Spermine; Pantetheine; Pantothenate; Dephospho-CoA; 2-Dehydropantoate; (R)-4-Dehydropantoate; (R)-3,3-Dimethylmalate; Pantetheine 4'-phosphate; 3-Ureidopropionate; D-4'-Phosphopantothenate; Apo-[acyl-carrier protein]; N-((R)-Pantothenoyl)-L-cysteine; (R)-2,3-Dihydroxy-3-methylbutanoate; (R)-4'-Phosphopantothenoyl-L-cysteine; 3-Aminopropanal; Pantothenol; (S)-2-Acetolactate; (R)-4-Phosphopantoate

[Modules complete in this genome]
* Valine/isoleucine biosynthesis, pyruvate => valine / 2-oxobutanoate => isoleucine (M00019)
* Coenzyme A biosynthesis, pantothenate => CoA (M00120)

[Related pathways]
* Glycolysis / Gluconeogenesis; Pyrimidine metabolism; Alanine, aspartate and glutamate metabolism; Cysteine and methionine metabolism; Arginine and proline metabolism; beta-Alanine metabolism; Propanoate metabolism
